Protein modification > glycosylation > N-linked glycosylation > DPMS dolichol-phosphate-mannose synthase complex > catalytic component DPMS1
Sorghum bicolor, MapMan bin assignment (PLAZA 5.0)

Identifier: 18.1.1.2.1
Parent bin: Protein modification > glycosylation > N-linked glycosylation > DPMS dolichol-phosphate-mannose synthase complex

Genes assigned to this bin (1):
- LOC8055691 (dolichol-phosphate mannosyltransferase subunit 1)
